Organism: Triticum turgidum
Source: MapMan bin assignment (PLAZA 5.0)

Tryptophan aminotransferase (7):
TRITD1Av1G149730, TRITD3Av1G027200, TRITD7Av1G057860, TRITD1Bv1G058280, TRITD3Bv1G031000, TRITD1Av1G049500, TRITD1Av1G049300

Flavin-dependent monooxygenase (44):
TRITD2Av1G002720, TRITD2Av1G280710, TRITD2Av1G288330, TRITD2Av1G288350, TRITD2Av1G288360, TRITD2Av1G288400, TRITD2Av1G288520, TRITD2Bv1G003180, TRITD2Bv1G246320, TRITD2Bv1G257170, TRITD2Bv1G257220, TRITD2Bv1G257290, TRITD2Bv1G258500, TRITD2Bv1G258520, TRITD2Bv1G258850, TRITD3Av1G060510, TRITD3Av1G154630, TRITD3Av1G184580, TRITD3Bv1G067170, TRITD3Bv1G136170, TRITD3Bv1G166810, TRITD4Av1G205990, TRITD4Av1G211180, TRITD4Av1G240500, TRITD4Av1G240510,
TRITD4Av1G240570, TRITD4Av1G240580, TRITD4Av1G240590, TRITD4Av1G240650, TRITD4Av1G240760, TRITD4Bv1G165940, TRITD5Av1G060570, TRITD5Av1G141180, TRITD5Bv1G130230, TRITD5Bv1G249210, TRITD5Bv1G252550, TRITD6Bv1G006160, TRITD7Av1G016810, TRITD7Av1G020620, TRITD7Av1G020650, TRITD7Av1G020890, TRITD7Av1G020900, TRITD7Av1G020940, TRITD7Bv1G001470

MapMan bin: Phytohormone action > auxin > biosynthesis > indole-3-pyruvic acid (IPyA) pathway
Identifier: 11.2.1.1
Parent bin: Phytohormone action > auxin > biosynthesis
Child terms with annotated genes: Phytohormone action > auxin > biosynthesis > indole-3-pyruvic acid (IPyA) pathway > tryptophan aminotransferase (7); Phytohormone action > auxin > biosynthesis > indole-3-pyruvic acid (IPyA) pathway > flavin-dependent monooxygenase (YUCCA) (44)
